Organism: Sulfuricella denitrificans skB26. Proteins placed by automatic annotation (unreviewed entries).

Sub-pathway: 3-deoxy-D-manno-octulosonate from D-ribulose 5-phosphate
Step 2 of 3: 3-deoxy-8-phosphooctulonate synthase (EC 2.5.1.55). Genes: kdsA (SCD_n01611, S6B482)
  D-arabinose 5-phosphate + phosphoenolpyruvate + H2O = 3-deoxy-alpha-D-manno-2-octulosonate-8-phosphate + phosphate [RHEA:14053]

Pathway: 3-deoxy-D-manno-octulosonate biosynthesis (carbohydrate biosynthesis) in Sulfuricella denitrificans skB26.
